Organism: Rattus norvegicus (translated from human by orthology)
Evidence: text mining, prediction, high-throughput screens or automatic expansion of pathway diagrams; not curated as such by hand

Text-mined or predicted regulation:
1. Hnf1b (Hepatocyte nuclear factor 1-beta) induces transcription of [this gene product] [ExTRI, GEREDB; PMID 17855651]
2. Transcription factors without a cited paper, each regulates transcription of [this gene product]: Egr1 [PAZAR, DoRothEA confidence D]; Myc [ENCODE-proximal]

Target: Slc22a12
Identifier: Q3ZAV1
Protein name: Solute carrier family 22 member 12